EMBL GEMs Alicyclobacillus hesperidum DSM 12489: Cell Envelope Biosynthesis
Organism: Alicyclobacillus hesperidum DSM 12489
107 reactions and 44 genes.
The model file names no subsystems; reactions are grouped by the subsystem or pathway that their identifiers have in BiGG, VMH, KEGG or MetaCyc, so a group may be only a fragment of its pathway.

1. 3-oxoacyl-[acyl-carrier-protein] reductase (n-C4:0), EC 1.1.1.100
   Acetoacetyl-ACP + H+ + Nicotinamide adenine dinucleotide phosphate - reduced <-> (3R)-3-Hydroxyacyl-[acyl-carrier protein] + Nicotinamide adenine dinucleotide phosphate  (cytosol)
   Genes: WP_074691124.1 or WP_074692085.1 or WP_074692692.1 or WP_074693164.1 or WP_074693416.1 or WP_074693545.1

2. 3-hydroxyacyl-[acyl-carrier-protein] dehydratase (n-C4:0), EC 4.2.1.58
   (3R)-3-Hydroxyacyl-[acyl-carrier protein] -> But-2-enoyl-[acyl-carrier protein] + H2O  (cytosol)

3. Enoyl-[acyl-carrier-protein] reductase (NADH) (n-C4:0), EC 2.3.1.-
   But-2-enoyl-[acyl-carrier protein] + H+ + Nicotinamide adenine dinucleotide - reduced -> Butyryl-ACP (n-C4:0ACP) + Nicotinamide adenine dinucleotide  (cytosol)
   Genes: WP_006447667.1

4. 3-oxoacyl-[acyl-carrier-protein] synthase (n-C6:0), EC 2.3.1.86
   Butyryl-ACP (n-C4:0ACP) + H+ + Malonyl-[acyl-carrier protein] -> 3-Oxohexanoyl-[acyl-carrier protein] + Acyl carrier protein + CO2  (cytosol)
   Genes: WP_074691434.1 or WP_074693163.1

5. 3-oxoacyl-[acyl-carrier-protein] reductase (n-C6:0), EC 2.3.1.86
   3-Oxohexanoyl-[acyl-carrier protein] + H+ + Nicotinamide adenine dinucleotide phosphate - reduced <-> (R)-3-Hydroxyhexanoyl-[acyl-carrier protein] + Nicotinamide adenine dinucleotide phosphate  (cytosol)
   Genes: WP_074691124.1 or WP_074692085.1 or WP_074692692.1 or WP_074693164.1 or WP_074693416.1 or WP_074693545.1

6. 3-hydroxyacyl-[acyl-carrier-protein] dehydratase (n-C6:0), EC 4.2.1.59
   (R)-3-Hydroxyhexanoyl-[acyl-carrier protein] -> H2O + Trans-Hex-2-enoyl-[acyl-carrier protein]  (cytosol)

7. Enoyl-[acyl-carrier-protein] reductase (NADH) (n-C6:0), EC 2.3.1.-
   H+ + Nicotinamide adenine dinucleotide - reduced + Trans-Hex-2-enoyl-[acyl-carrier protein] -> Hexanoyl-ACP (n-C6:0ACP) + Nicotinamide adenine dinucleotide  (cytosol)
   Genes: WP_006447667.1

8. 3-oxoacyl-[acyl-carrier-protein] synthase (n-C8:0), EC 2.3.1.86
   H+ + Hexanoyl-ACP (n-C6:0ACP) + Malonyl-[acyl-carrier protein] -> 3-Oxooctanoyl-[acyl-carrier protein] + Acyl carrier protein + CO2  (cytosol)
   Genes: WP_074691434.1 or WP_074693163.1

9. 3-oxoacyl-[acyl-carrier-protein] reductase (n-C8:0), EC 2.3.1.86
   3-Oxooctanoyl-[acyl-carrier protein] + H+ + Nicotinamide adenine dinucleotide phosphate - reduced <-> (R)-3-Hydroxyoctanoyl-[acyl-carrier protein] + Nicotinamide adenine dinucleotide phosphate  (cytosol)
   Genes: WP_074691124.1 or WP_074692085.1 or WP_074692692.1 or WP_074693164.1 or WP_074693416.1 or WP_074693545.1

10. 3-hydroxyacyl-[acyl-carrier-protein] dehydratase (n-C8:0), EC 4.2.1.59
   (R)-3-Hydroxyoctanoyl-[acyl-carrier protein] -> H2O + Trans-Oct-2-enoyl-[acyl-carrier protein]  (cytosol)

11. Enoyl-[acyl-carrier-protein] reductase (NADH) (n-C8:0), EC 2.3.1.-
   H+ + Nicotinamide adenine dinucleotide - reduced + Trans-Oct-2-enoyl-[acyl-carrier protein] -> Nicotinamide adenine dinucleotide + Octanoyl-ACP (n-C8:0ACP)  (cytosol)
   Genes: WP_006447667.1

12. 3-oxoacyl-[acyl-carrier-protein] synthase (n-C10:0), EC 2.3.1.86
   H+ + Malonyl-[acyl-carrier protein] + Octanoyl-ACP (n-C8:0ACP) -> 3-Oxodecanoyl-[acyl-carrier protein] + Acyl carrier protein + CO2  (cytosol)
   Genes: WP_074691434.1 or WP_074693163.1

13. 3-oxoacyl-[acyl-carrier-protein] reductase (n-C10:0), EC 2.3.1.86
   3-Oxodecanoyl-[acyl-carrier protein] + H+ + Nicotinamide adenine dinucleotide phosphate - reduced <-> (R)-3-Hydroxydecanoyl-[acyl-carrier protein] + Nicotinamide adenine dinucleotide phosphate  (cytosol)
   Genes: WP_074691124.1 or WP_074692085.1 or WP_074692692.1 or WP_074693164.1 or WP_074693416.1 or WP_074693545.1

14. 3-hydroxyacyl-[acyl-carrier-protein] dehydratase (n-C10:0), EC 4.2.1.59
   (R)-3-Hydroxydecanoyl-[acyl-carrier protein] -> H2O + Trans-Dec-2-enoyl-[acyl-carrier protein]  (cytosol)

15. Enoyl-[acyl-carrier-protein] reductase (NADH) (n-C10:0), EC 2.3.1.-
   H+ + Nicotinamide adenine dinucleotide - reduced + Trans-Dec-2-enoyl-[acyl-carrier protein] -> Decanoyl-ACP (n-C10:0ACP) + Nicotinamide adenine dinucleotide  (cytosol)
   Genes: WP_006447667.1

16. 3-oxoacyl-[acyl-carrier-protein] synthase (n-C12:0), EC 2.3.1.86
   Decanoyl-ACP (n-C10:0ACP) + H+ + Malonyl-[acyl-carrier protein] -> 3-Oxododecanoyl-[acyl-carrier protein] + Acyl carrier protein + CO2  (cytosol)
   Genes: WP_074691434.1 or WP_074693163.1

17. 3-oxoacyl-[acyl-carrier-protein] reductase (n-C12:0), EC 2.3.1.86
   3-Oxododecanoyl-[acyl-carrier protein] + H+ + Nicotinamide adenine dinucleotide phosphate - reduced <-> (R)-3-Hydroxydodecanoyl-[acyl-carrier protein] + Nicotinamide adenine dinucleotide phosphate  (cytosol)
   Genes: WP_074691124.1 or WP_074692085.1 or WP_074692692.1 or WP_074693164.1 or WP_074693416.1 or WP_074693545.1

18. 3-hydroxyacyl-[acyl-carrier-protein] dehydratase (n-C12:0), EC 4.2.1.59
   (R)-3-Hydroxydodecanoyl-[acyl-carrier protein] -> H2O + Trans-Dodec-2-enoyl-[acyl-carrier protein]  (cytosol)

19. Enoyl-[acyl-carrier-protein] reductase (NADH) (n-C12:0), EC 2.3.1.-
   H+ + Nicotinamide adenine dinucleotide - reduced + Trans-Dodec-2-enoyl-[acyl-carrier protein] -> Dodecanoyl-ACP (n-C12:0ACP) + Nicotinamide adenine dinucleotide  (cytosol)
   Genes: WP_006447667.1

20. 3-oxoacyl-[acyl-carrier-protein] synthase (n-C14:0), EC 2.3.1.86
   Dodecanoyl-ACP (n-C12:0ACP) + H+ + Malonyl-[acyl-carrier protein] -> 3-Oxotetradecanoyl-[acyl-carrier protein] + Acyl carrier protein + CO2  (cytosol)
   Genes: WP_074691434.1 or WP_074693163.1

21. 3-oxoacyl-[acyl-carrier-protein] reductase (n-C14:0), EC 2.3.1.86
   3-Oxotetradecanoyl-[acyl-carrier protein] + H+ + Nicotinamide adenine dinucleotide phosphate - reduced <-> (R)-3-Hydroxytetradecanoyl-[acyl-carrier protein] + Nicotinamide adenine dinucleotide phosphate  (cytosol)
   Genes: WP_074691124.1 or WP_074692085.1 or WP_074692692.1 or WP_074693164.1 or WP_074693416.1 or WP_074693545.1

22. 3-hydroxyacyl-[acyl-carrier-protein] dehydratase (n-C14:0), EC 4.2.1.59
   (R)-3-Hydroxytetradecanoyl-[acyl-carrier protein] -> H2O + Trans-Tetradec-2-enoyl-[acyl-carrier protein]  (cytosol)

23. Enoyl-[acyl-carrier-protein] reductase (NADH) (n-C14:0), EC 2.3.1.-
   H+ + Nicotinamide adenine dinucleotide - reduced + Trans-Tetradec-2-enoyl-[acyl-carrier protein] -> Myristoyl-ACP (n-C14:0ACP) + Nicotinamide adenine dinucleotide  (cytosol)
   Genes: WP_006447667.1

24. 3-oxoacyl-[acyl-carrier-protein] synthase (n-C16:0), EC 2.3.1.86
   H+ + Malonyl-[acyl-carrier protein] + Myristoyl-ACP (n-C14:0ACP) -> 3-Oxohexadecanoyl-[acyl-carrier protein] + Acyl carrier protein + CO2  (cytosol)
   Genes: WP_074691434.1 or WP_074693163.1

25. 3-oxoacyl-[acyl-carrier-protein] reductase (n-C16:0), EC 2.3.1.86
   3-Oxohexadecanoyl-[acyl-carrier protein] + H+ + Nicotinamide adenine dinucleotide phosphate - reduced <-> R-3-hydroxypalmitoyl-[acyl-carrier protein] + Nicotinamide adenine dinucleotide phosphate  (cytosol)
   Genes: WP_074691124.1 or WP_074692085.1 or WP_074692692.1 or WP_074693164.1 or WP_074693416.1 or WP_074693545.1

26. 3-hydroxyacyl-[acyl-carrier-protein] dehydratase (n-C16:0), EC 4.2.1.59
   R-3-hydroxypalmitoyl-[acyl-carrier protein] -> H2O + Trans-Hexadec-2-enoyl-[acyl-carrier protein]  (cytosol)

27. Enoyl-[acyl-carrier-protein] reductase (NADH) (n-C16:0), EC 1.3.1.9
   H+ + Nicotinamide adenine dinucleotide - reduced + Trans-Hexadec-2-enoyl-[acyl-carrier protein] -> Nicotinamide adenine dinucleotide + Palmitoyl-ACP (n-C16:0ACP)  (cytosol)
   Genes: WP_006447667.1

28. 3-oxoacyl-[acyl-carrier-protein] synthase (n-C18:0), EC 2.3.1.41
   H+ + Malonyl-[acyl-carrier protein] + Palmitoyl-ACP (n-C16:0ACP) -> 3-Oxooctadecanoyl-[acyl-carrier protein] + Acyl carrier protein + CO2  (cytosol)
   Genes: WP_074691434.1 or WP_074693163.1

29. 3-oxoacyl-[acyl-carrier-protein] reductase (n-C18:0), EC 1.1.1.100
   3-Oxooctadecanoyl-[acyl-carrier protein] + H+ + Nicotinamide adenine dinucleotide phosphate - reduced <-> (R)-3-Hydroxyoctadecanoyl-[acyl-carrier protein] + Nicotinamide adenine dinucleotide phosphate  (cytosol)
   Genes: WP_074691124.1 or WP_074692085.1 or WP_074692692.1 or WP_074693164.1 or WP_074693416.1 or WP_074693545.1

30. 3-hydroxyacyl-[acyl-carrier-protein] dehydratase (n-C18:0), EC 4.2.1.61
   (R)-3-Hydroxyoctadecanoyl-[acyl-carrier protein] -> H2O + Trans-octadec-2-enoyl-[acyl-carrier protein]  (cytosol)

31. Enoyl-[acyl-carrier-protein] reductase (NADH) (n-C18:0), EC 1.3.1.9
   H+ + Nicotinamide adenine dinucleotide - reduced + Trans-octadec-2-enoyl-[acyl-carrier protein] -> Nicotinamide adenine dinucleotide + Octadecanoyl-ACP (n-C18:0ACP)  (cytosol)
   Genes: WP_006447667.1

32. Acyl-[acyl-carrier-protein] synthetase (n-C14:0), EC 6.2.1.20
   Acyl carrier protein + ATP + Tetradecanoate (n-C14:0) -> AMP + Myristoyl-ACP (n-C14:0ACP) + Diphosphate  (cytosol)
   Genes: WP_074691510.1 or (WP_006446918.1 and WP_074691510.1) or (WP_006447200.1 and WP_074691510.1)

33. Acyl-[acyl-carrier-protein] synthetase  (n-C14:1), EC 6.2.1.20
   Acyl carrier protein + ATP + Tetradecenoate (n-C14:1) -> AMP + Diphosphate + Cis-tetradec-7-enoyl-[acyl-carrier protein] (n-C14:1)  (cytosol)
   Genes: WP_074691510.1 or (WP_006446918.1 and WP_074691510.1) or (WP_006447200.1 and WP_074691510.1)

34. 3-oxoacyl-[acyl-carrier-protein] synthase (n-C16:1), EC 2.3.1.41
   H+ + Malonyl-[acyl-carrier protein] + Cis-tetradec-7-enoyl-[acyl-carrier protein] (n-C14:1) -> 3-oxo-cis-palm-9-eoyl-[acyl-carrier protein] + Acyl carrier protein + CO2  (cytosol)
   Genes: WP_074693163.1

35. 3-oxoacyl-[acyl-carrier-protein] reductase (n-C16:1), EC 1.1.1.100
   3-oxo-cis-palm-9-eoyl-[acyl-carrier protein] + H+ + Nicotinamide adenine dinucleotide phosphate - reduced -> (R)-3-hydroxy-cis-palm-9-eoyl-[acyl-carrier protein] + Nicotinamide adenine dinucleotide phosphate  (cytosol)
   Genes: WP_074691124.1 or WP_074692085.1 or WP_074692692.1 or WP_074693164.1 or WP_074693416.1 or WP_074693545.1

36. 3-hydroxyacyl-[acyl-carrier-protein] dehydratase (n-C16:1), EC 4.2.1.61
   (R)-3-hydroxy-cis-palm-9-eoyl-[acyl-carrier protein] -> H2O + Trans-3-cis-9-palmitoleoyl-[acyl-carrier protein]  (cytosol)

37. Enoyl-[acyl-carrier-protein] reductase (NADH) (n-C16:1), EC 1.3.1.9
   H+ + Nicotinamide adenine dinucleotide - reduced + Trans-3-cis-9-palmitoleoyl-[acyl-carrier protein] -> Cis-hexadec-9-enoyl-[acyl-carrier protein] (n-C16:1) + Nicotinamide adenine dinucleotide  (cytosol)
   Genes: WP_006447667.1

38. 3-oxoacyl-[acyl-carrier-protein] synthase (n-C18:1), EC 2.3.1.179
   H+ + Cis-hexadec-9-enoyl-[acyl-carrier protein] (n-C16:1) + Malonyl-[acyl-carrier protein] -> 3-oxo-cis-vacc-11-enoyl-[acyl-carrier protein] + Acyl carrier protein + CO2  (cytosol)
   Genes: WP_074691434.1 or WP_074693163.1

39. 3-oxoacyl-[acyl-carrier-protein] reductase (n-C18:1), EC 1.1.1.100
   3-oxo-cis-vacc-11-enoyl-[acyl-carrier protein] + H+ + Nicotinamide adenine dinucleotide phosphate - reduced -> (R)-3-hydroxy-cis-vacc-11-enoyl-[acyl-carrier protein] + Nicotinamide adenine dinucleotide phosphate  (cytosol)
   Genes: WP_074691124.1 or WP_074692085.1 or WP_074692692.1 or WP_074693164.1 or WP_074693416.1 or WP_074693545.1

40. 3-hydroxyacyl-[acyl-carrier-protein] dehydratase (n-C18:1), EC 4.2.1.61
   (R)-3-hydroxy-cis-vacc-11-enoyl-[acyl-carrier protein] -> H2O + Trans-3-cis-11-vacceoyl-[acyl-carrier protein]  (cytosol)

41. Enoyl-[acyl-carrier-protein] reductase (NADH) (n-C18:1), EC 1.3.1.9
   H+ + Nicotinamide adenine dinucleotide - reduced + Trans-3-cis-11-vacceoyl-[acyl-carrier protein] -> Nicotinamide adenine dinucleotide + Cis-octadec-11-enoyl-[acyl-carrier protein] (n-C18:1)  (cytosol)
   Genes: WP_006447667.1

42. Acyl-[acyl-carrier-protein] synthetase  (n-C16:0), EC 6.2.1.20
   Acyl carrier protein + ATP + Hexadecanoate (n-C16:0) -> AMP + Palmitoyl-ACP (n-C16:0ACP) + Diphosphate  (cytosol)
   Genes: WP_074691510.1 or (WP_006446918.1 and WP_074691510.1) or (WP_006447200.1 and WP_074691510.1)

43. Acyl-[acyl-carrier-protein] synthetase  (n-C16:1)
   Acyl carrier protein + ATP + Hexadecenoate (n-C16:1) -> AMP + Cis-hexadec-9-enoyl-[acyl-carrier protein] (n-C16:1) + Diphosphate  (cytosol)
   Genes: WP_074691510.1 or (WP_006446918.1 and WP_074691510.1) or (WP_006447200.1 and WP_074691510.1)

44. Acyl-[acyl-carrier-protein] synthetase  (n-C18:1)
   Acyl carrier protein + ATP + Octadecenoate (n-C18:1) -> AMP + Cis-octadec-11-enoyl-[acyl-carrier protein] (n-C18:1) + Diphosphate  (cytosol)
   Genes: WP_074691510.1 or (WP_006446918.1 and WP_074691510.1) or (WP_006447200.1 and WP_074691510.1)

45. Acyl-[acyl-carrier-protein] synthetase  (n-C18:0), EC 6.2.1.20
   Acyl carrier protein + ATP + Octadecanoate (n-C18:0) -> AMP + Octadecanoyl-ACP (n-C18:0ACP) + Diphosphate  (cytosol)
   Genes: (WP_006446918.1 and WP_074691510.1) or (WP_006447200.1 and WP_074691510.1)

46. Acyl-[acyl-carrier-protein] synthetase  (n-C12:0), EC 6.2.1.
   Acyl carrier protein + ATP + Dodecanoate (n-C12:0) -> AMP + Dodecanoyl-ACP (n-C12:0ACP) + Diphosphate  (cytosol)
   Genes: (WP_006446918.1 and WP_074691510.1) or (WP_006447200.1 and WP_074691510.1)

47. Acyl-[acyl-carrier-protein] synthetase  (n-C10:0), EC 6.2.1.20
   Acyl carrier protein + ATP + Decanoate (n-C10:0) -> AMP + Decanoyl-ACP (n-C10:0ACP) + Diphosphate  (cytosol)
   Genes: (WP_006446918.1 and WP_074691510.1) or (WP_006447200.1 and WP_074691510.1)

48. Acyl-[acyl-carrier-protein] synthetase  (n-C8:0), EC 6.2.1.
   Acyl carrier protein + ATP + Octanoate (n-C8:0) -> AMP + Octanoyl-ACP (n-C8:0ACP) + Diphosphate  (cytosol)
   Genes: (WP_006446918.1 and WP_074691510.1) or (WP_006447200.1 and WP_074691510.1)

49. Trans-2-decenoyl-ACP isomerase
   Trans-Dec-2-enoyl-[acyl-carrier protein] <-> Cis-dec-3-enoyl-[acyl-carrier protein] (n-C10:1)  (cytosol)

50. 3-oxoacyl-[acyl-carrier-protein] synthase (n-C12:1), EC 2.3.1.41
   Cis-dec-3-enoyl-[acyl-carrier protein] (n-C10:1) + H+ + Malonyl-[acyl-carrier protein] -> 3-oxo-cis-dodec-5-enoyl-[acyl-carrier protein] + Acyl carrier protein + CO2  (cytosol)
   Genes: WP_074693163.1

51. 3-oxoacyl-[acyl-carrier-protein] reductase (n-C12:1), EC 1.1.1.100
   3-oxo-cis-dodec-5-enoyl-[acyl-carrier protein] + H+ + Nicotinamide adenine dinucleotide phosphate - reduced -> (R)-3-hydroxy-cis-dodec-5-enoyl-[acyl-carrier protein] + Nicotinamide adenine dinucleotide phosphate  (cytosol)
   Genes: WP_074691124.1 or WP_074692085.1 or WP_074692692.1 or WP_074693164.1 or WP_074693416.1 or WP_074693545.1

52. 3-hydroxyacyl-[acyl-carrier-protein] dehydratase (n-C12:1), EC 4.2.1.61
   (R)-3-hydroxy-cis-dodec-5-enoyl-[acyl-carrier protein] -> H2O + Trans-3-cis-5-dodecenoyl-[acyl-carrier protein]  (cytosol)

53. Enoyl-[acyl-carrier-protein] reductase (NADH) (n-C12:1), EC 1.3.1.9
   H+ + Nicotinamide adenine dinucleotide - reduced + Trans-3-cis-5-dodecenoyl-[acyl-carrier protein] -> Cis-dodec-5-enoyl-[acyl-carrier protein] (n-C12:1) + Nicotinamide adenine dinucleotide  (cytosol)
   Genes: WP_006447667.1

54. 3-oxoacyl-[acyl-carrier-protein] synthase (n-C14:1), EC 2.3.1.41
   Cis-dodec-5-enoyl-[acyl-carrier protein] (n-C12:1) + H+ + Malonyl-[acyl-carrier protein] -> 3-oxo-cis-myristol-7-eoyl-[acyl-carrier protein] + Acyl carrier protein + CO2  (cytosol)
   Genes: WP_074693163.1

55. 3-oxoacyl-[acyl-carrier-protein] reductase (n-C14:1), EC 1.1.1.100
   3-oxo-cis-myristol-7-eoyl-[acyl-carrier protein] + H+ + Nicotinamide adenine dinucleotide phosphate - reduced -> (R)-3-hydroxy-cis-myristol-7-eoyl-[acyl-carrier protein] + Nicotinamide adenine dinucleotide phosphate  (cytosol)
   Genes: WP_074691124.1 or WP_074692085.1 or WP_074692692.1 or WP_074693164.1 or WP_074693416.1 or WP_074693545.1

56. 3-hydroxyacyl-[acyl-carrier-protein] dehydratase (n-C14:1), EC 4.2.1.61
   (R)-3-hydroxy-cis-myristol-7-eoyl-[acyl-carrier protein] -> H2O + Trans-3-cis-7-myristoleoyl-[acyl-carrier protein]  (cytosol)

57. Enoyl-[acyl-carrier-protein] reductase (NADH) (n-C14:1), EC 1.3.1.9
   H+ + Nicotinamide adenine dinucleotide - reduced + Trans-3-cis-7-myristoleoyl-[acyl-carrier protein] -> Nicotinamide adenine dinucleotide + Cis-tetradec-7-enoyl-[acyl-carrier protein] (n-C14:1)  (cytosol)
   Genes: WP_006447667.1

58. D-alanine-D-alanine ligase (reversible), EC 6.3.2.4
   2 D-Alanine + ATP <-> ADP + D-Alanyl-D-alanine + H+ + Phosphate  (cytosol)
   Genes: WP_074693528.1

59. UDP-N-acetylmuramoyl-L-alanyl-D-glutamyl-meso-2,6-diaminopimeloyl-D-alanyl-D-alanine synthetase, EC 6.3.2.10
   D-Alanyl-D-alanine + ATP + UDP-N-acetylmuramoyl-L-alanyl-D-gamma-glutamyl-meso-2,6-diaminopimelate -> ADP + H+ + Phosphate + UDP-N-acetylmuramoyl-L-alanyl-D-glutamyl-meso-2,6-diaminopimeloyl-D-alanyl-D-alanine  (cytosol)
   Genes: WP_074693524.1

60. Phospho-N-acetylmuramoyl-pentapeptide-transferase (meso-2,6-diaminopimelate), EC 2.7.8.13
   Undecaprenyl phosphate + UDP-N-acetylmuramoyl-L-alanyl-D-glutamyl-meso-2,6-diaminopimeloyl-D-alanyl-D-alanine -> Undecaprenyl-diphospho-N-acetylmuramoyl-L-alanyl-D-glutamyl-meso-2,6-diaminopimeloyl-D-alanyl-D-alanine + UMP  (cytosol)
   Genes: WP_006446844.1

61. UDP-N-acetylglucosamine-N-acetylmuramyl-(pentapeptide)pyrophosphoryl-undecaprenol N-acetylglucosamine transferase, EC 2.4.1.227
   UDP-N-acetyl-D-glucosamine + Undecaprenyl-diphospho-N-acetylmuramoyl-L-alanyl-D-glutamyl-meso-2,6-diaminopimeloyl-D-alanyl-D-alanine -> H+ + Undecaprenyl-diphospho-N-acetylmuramoyl-(N-acetylglucosamine)-L-ala-D-glu-meso-2,6-diaminopimeloyl-D-ala-D-ala + UDP  (cytosol)
   Genes: WP_074693191.1

62. PBP substrate translocator
   Undecaprenyl-diphospho-N-acetylmuramoyl-(N-acetylglucosamine)-L-ala-D-glu-meso-2,6-diaminopimeloyl-D-ala-D-ala [cytosol] <-> Undecaprenyl-diphospho-N-acetylmuramoyl-(N-acetylglucosamine)-L-ala-D-glu-meso-2,6-diaminopimeloyl-D-ala-D-ala [extracellular space]
   Genes: WP_006446855.1

63. Murein polymerizing transglycosylase 2 (three linked units)
   Two linked disacharide pentapeptide murein units (uncrosslinked, middle of chain) + Undecaprenyl-diphospho-N-acetylmuramoyl-(N-acetylglucosamine)-L-ala-D-glu-meso-2,6-diaminopimeloyl-D-ala-D-ala -> H+ + Three linked disacharide pentapeptide murein units (uncrosslinked, middle of chain) + Undecaprenyl diphosphate  (extracellular space)
   Genes: WP_074691314.1

64. Murein crosslinking transpeptidase 1A:(A2pm->D-ala) (periplasm)
   Three linked disacharide pentapeptide murein units (uncrosslinked, middle of chain) -> 2 D-Alanine + Three disacharide linked murein units (pentapeptide crosslinked tetrapeptide (A2pm->D-ala) tetrapeptide corsslinked tetrapeptide (A2pm->D-ala)) (middle of chain)  (extracellular space)
   Genes: WP_074691314.1

65. Murein D,D-carboxypeptidase (murein5px4px4p) (periplasm), EC 3.4.16.4
   H2O + Three disacharide linked murein units (pentapeptide crosslinked tetrapeptide (A2pm->D-ala) tetrapeptide corsslinked tetrapeptide (A2pm->D-ala)) (middle of chain) -> D-Alanine + Three disacharide linked murein units (tetrapeptide crosslinked tetrapeptide (A2pm->D-ala) & tetrapeptide corsslinked tetrapeptide (A2pm->D-ala)) (middle of chain)  (extracellular space)
   Genes: WP_040288972.1 or WP_074693151.1

66. Undecaprenyl-diphosphatase (periplasm)
   H2O + Undecaprenyl diphosphate -> H+ + Phosphate + Undecaprenyl phosphate  (extracellular space)
   Genes: WP_040289088.1

67. Murein polymerizing transglycosylase
   2 Undecaprenyl-diphospho-N-acetylmuramoyl-(N-acetylglucosamine)-L-ala-D-glu-meso-2,6-diaminopimeloyl-D-ala-D-ala -> 2 H+ + Two linked disacharide pentapeptide murein units (uncrosslinked, middle of chain) + 2 Undecaprenyl diphosphate  (extracellular space)
   Genes: WP_074691314.1

68. Murein crosslinking transpeptidase 1A:(A2pm->D-ala) (periplasm)
   Two linked disacharide pentapeptide murein units (uncrosslinked, middle of chain) -> D-Alanine + Two disacharide linked murein units, pentapeptide crosslinked tetrapeptide (A2pm->D-ala) (middle of chain)  (extracellular space)
   Genes: WP_074691314.1

69. Murein D,D-carboxypeptidase (murein5px4p) (periplasm), EC 3.4.16.4
   H2O + Two disacharide linked murein units, pentapeptide crosslinked tetrapeptide (A2pm->D-ala) (middle of chain) -> D-Alanine + Two disacharide linked murein units, tetrapeptide corsslinked tetrapeptide (A2pm->D-ala) (middle of chain)  (extracellular space)
   Genes: WP_040288972.1 or WP_074693151.1

70. Murein crosslinking transpeptidase 1B:(A2pm->A2pm) (periplasm)
   Two linked disacharide pentapeptide murein units (uncrosslinked, middle of chain) -> D-Alanyl-D-alanine + Two disacharide linked murein units, pentapeptide corsslinked tripeptide (A2pm->A2pm) (middle of chain)  (extracellular space)
   Genes: WP_074691314.1

71. Murein D,D-carboxypeptidase (murein5p5p) (periplasm), EC 3.4.16.4
   H2O + Two linked disacharide pentapeptide murein units (uncrosslinked, middle of chain) -> D-Alanine + Two linked disacharide pentapeptide and tetrapeptide murein units (uncrosslinked, middle of chain)  (extracellular space)
   Genes: WP_040288972.1 or WP_074693151.1

72. Murein D,D-carboxypeptidase (murein5p4p) (periplasm), EC 3.4.16.4
   H2O + Two linked disacharide pentapeptide and tetrapeptide murein units (uncrosslinked, middle of chain) -> D-Alanine + Two linked disacharide tetrapeptide murein units (uncrosslinked, middle of chain)  (extracellular space)
   Genes: WP_040288972.1 or WP_074693151.1

73. Ethanolamine ammonia-lyase, EC 4.3.1.7
   Ethanolamine -> Acetaldehyde + Ammonium  (cytosol)

74. Fatty-acid-CoA ligase (decanoate transport via vectoral Co-A coupling)
   ATP [cytosol] + Coenzyme A [cytosol] + Decanoate (n-C10:0) [periplasm] + H+ [periplasm] -> AMP [cytosol] + Decanoyl-CoA (n-C10:0CoA) [cytosol] + H+ [cytosol] + Diphosphate [cytosol]
   Genes: WP_006447197.1 or WP_040289618.1 or WP_074692690.1

75. Fatty-acid-CoA thioesterase (decanoate), EC 3.1.2.2
   Decanoyl-CoA (n-C10:0CoA) + H2O -> Coenzyme A + Decanoate (n-C10:0) + H+  (cytosol)

76. Fatty-acid-CoA ligase (dodecanoate transport via vectoral Co-A coupling)
   ATP [cytosol] + Coenzyme A [cytosol] + Dodecanoate (n-C12:0) [periplasm] + H+ [periplasm] -> AMP [cytosol] + Dodecanoyl-CoA (n-C12:0CoA) [cytosol] + H+ [cytosol] + Diphosphate [cytosol]
   Genes: WP_006447197.1 or WP_040289618.1 or WP_074692690.1

77. Fatty-acid-CoA ligase (tetradecanoate transport via vectoral Co-A coupling)
   ATP [cytosol] + Coenzyme A [cytosol] + H+ [periplasm] + Tetradecanoate (n-C14:0) [periplasm] -> AMP [cytosol] + H+ [cytosol] + Diphosphate [cytosol] + Tetradecanoyl-CoA (n-C14:0CoA) [cytosol]
   Genes: WP_006447197.1 or WP_040289618.1 or WP_074692690.1

78. Fatty-acid-CoA thioesterase (tetradecanoate), EC 3.1.2.2
   H2O + Tetradecanoyl-CoA (n-C14:0CoA) -> Coenzyme A + H+ + Tetradecanoate (n-C14:0)  (cytosol)
   Genes: WP_040290375.1

79. Fatty-acid-CoA ligase (tetradecenoate transport via vectoral Co-A coupling)
   ATP [cytosol] + Coenzyme A [cytosol] + H+ [periplasm] + Tetradecenoate (n-C14:1) [periplasm] -> AMP [cytosol] + H+ [cytosol] + Diphosphate [cytosol] + Tetradecenoyl-CoA (n-C14:1CoA) [cytosol]
   Genes: WP_006447197.1 or WP_040289618.1 or WP_074692690.1

80. Fatty-acid-CoA thioesterase (tetradecenoate)
   H2O + Tetradecenoyl-CoA (n-C14:1CoA) -> Coenzyme A + H+ + Tetradecenoate (n-C14:1)  (cytosol)

81. Fatty-acid-CoA ligase (hexadecanoate transport via vectoral Co-A coupling)
   ATP [cytosol] + Coenzyme A [cytosol] + H+ [periplasm] + Hexadecanoate (n-C16:0) [periplasm] -> AMP [cytosol] + H+ [cytosol] + Palmitoyl-CoA (n-C16:0CoA) [cytosol] + Diphosphate [cytosol]
   Genes: WP_006447197.1 or WP_040289618.1 or WP_074692690.1

82. Fatty-acid-CoA thioesterase (hexadecanoate), EC 3.1.2.22
   H2O + Palmitoyl-CoA (n-C16:0CoA) -> Coenzyme A + H+ + Hexadecanoate (n-C16:0)  (cytosol)
   Genes: WP_040290375.1

83. Fatty-acid-CoA ligase (hexadecenoate transport via vectoral Co-A coupling)
   ATP [cytosol] + Coenzyme A [cytosol] + H+ [periplasm] + Hexadecenoate (n-C16:1) [periplasm] -> AMP [cytosol] + H+ [cytosol] + Hexadecenoyl-CoA (n-C16:1CoA) [cytosol] + Diphosphate [cytosol]
   Genes: WP_006447197.1 or WP_040289618.1 or WP_074692690.1

84. Fatty-acid-CoA thioesterase (hexadecenoate)
   H2O + Hexadecenoyl-CoA (n-C16:1CoA) -> Coenzyme A + H+ + Hexadecenoate (n-C16:1)  (cytosol)
   Genes: WP_040290375.1

85. Fatty-acid-CoA ligase (octadecanoate transport via vectoral Co-A coupling)
   ATP [cytosol] + Coenzyme A [cytosol] + H+ [periplasm] + Octadecanoate (n-C18:0) [periplasm] -> AMP [cytosol] + H+ [cytosol] + Diphosphate [cytosol] + Stearoyl-CoA (n-C18:0CoA) [cytosol]
   Genes: WP_006447197.1 or WP_040289618.1 or WP_074692690.1

86. Fatty-acid-CoA thioesterase (octadecanoate), EC 3.1.2.2
   H2O + Stearoyl-CoA (n-C18:0CoA) -> Coenzyme A + H+ + Octadecanoate (n-C18:0)  (cytosol)

87. Fatty-acid-CoA ligase (octadecenoate transport via vectoral Co-A coupling)
   ATP [cytosol] + Coenzyme A [cytosol] + H+ [periplasm] + Octadecenoate (n-C18:1) [periplasm] -> AMP [cytosol] + H+ [cytosol] + Octadecenoyl-CoA (n-C18:1CoA) [cytosol] + Diphosphate [cytosol]
   Genes: WP_006447197.1 or WP_040289618.1 or WP_074692690.1

88. Fatty-acid-CoA ligase (hexanoate transport via vectoral Co-A coupling)
   ATP [cytosol] + Coenzyme A [cytosol] + H+ [periplasm] + Hexanoate (n-C6:0) [periplasm] -> AMP [cytosol] + H+ [cytosol] + Hexanoyl-CoA (n-C6:0CoA) [cytosol] + Diphosphate [cytosol]
   Genes: WP_006447197.1 or WP_040289618.1 or WP_074692690.1

89. Fatty-acid-CoA ligase (octanoate transport via vectoral Co-A coupling)
   ATP [cytosol] + Coenzyme A [cytosol] + H+ [periplasm] + Octanoate (n-C8:0) [periplasm] -> AMP [cytosol] + H+ [cytosol] + Octanoyl-CoA (n-C8:0CoA) [cytosol] + Diphosphate [cytosol]
   Genes: WP_006447197.1 or WP_040289618.1 or WP_074692690.1

90. Fatty-acid-CoA thioesterase (octanoate)
   H2O + Octanoyl-CoA (n-C8:0CoA) -> Coenzyme A + H+ + Octanoate (n-C8:0)  (cytosol)

91. Glucosamine-1-phosphate N-acetyltransferase, EC 2.3.1.157
   Acetyl-CoA + D-Glucosamine 1-phosphate -> N-Acetyl-D-glucosamine 1-phosphate + Coenzyme A + H+  (cytosol)
   Genes: WP_074692682.1

92. UDP-N-acetylglucosamine diphosphorylase, EC 2.7.7.23
   N-Acetyl-D-glucosamine 1-phosphate + H+ + UTP -> Diphosphate + UDP-N-acetyl-D-glucosamine  (cytosol)
   Genes: WP_074692682.1

93. UDP-N-acetylglucosamine 1-carboxyvinyltransferase, EC 2.5.1.7
   Phosphoenolpyruvate + UDP-N-acetyl-D-glucosamine -> Phosphate + UDP-N-acetyl-3-O-(1-carboxyvinyl)-D-glucosamine  (cytosol)
   Genes: WP_006446849.1 or WP_058094353.1 or WP_074693188.1

94. UDP-N-acetylenolpyruvoylglucosamine reductase, EC 1.3.1.98
   H+ + Nicotinamide adenine dinucleotide phosphate - reduced + UDP-N-acetyl-3-O-(1-carboxyvinyl)-D-glucosamine -> Nicotinamide adenine dinucleotide phosphate + UDP-N-acetylmuramate  (cytosol)
   Genes: WP_074693190.1

95. UDP-N-acetylmuramoyl-L-alanine synthetase, EC 6.3.2.8
   L-Alanine + ATP + UDP-N-acetylmuramate -> ADP + H+ + Phosphate + UDP-N-acetylmuramoyl-L-alanine  (cytosol)
   Genes: WP_006446697.1

96. UDP-N-acetylmuramoyl-L-alanyl-D-glutamate synthetase, EC 6.3.2.9
   ATP + D-Glutamate + UDP-N-acetylmuramoyl-L-alanine -> ADP + H+ + Phosphate + UDP-N-acetylmuramoyl-L-alanyl-D-glutamate  (cytosol)
   Genes: WP_083341219.1

97. UDP-N-acetylmuramoyl-L-alanyl-D-glutamyl-meso-2,6-diaminopimelate synthetase, EC 6.3.2.13
   Meso-2,6-Diaminoheptanedioate + ATP + UDP-N-acetylmuramoyl-L-alanyl-D-glutamate -> ADP + H+ + Phosphate + UDP-N-acetylmuramoyl-L-alanyl-D-gamma-glutamyl-meso-2,6-diaminopimelate  (cytosol)
   Genes: WP_074691717.1 or WP_074693192.1

98. UTP-glucose-1-phosphate uridylyltransferase (irreversible), EC 2.7.7.9
   D-Glucose 1-phosphate + H+ + UTP -> Diphosphate + UDPglucose  (cytosol)
   Genes: WP_040289044.1 or WP_074693475.1

99. Glutamine-fructose-6-phosphate transaminase, EC 2.6.1.16
   D-Fructose 6-phosphate + L-Glutamine -> D-Glucosamine 6-phosphate + L-Glutamate  (cytosol)
   Genes: WP_074693309.1

100. Phosphoglucosamine mutase, EC 5.4.2.10
   D-Glucosamine 1-phosphate <-> D-Glucosamine 6-phosphate  (cytosol)
   Genes: WP_074693308.1

101. Glutamate racemase, EC 5.1.1.3
   D-Glutamate <-> L-Glutamate  (cytosol)
   Genes: WP_006446716.1

102. Murein D,D-carboxypeptidase (murein5p3p) (periplasm), EC 3.4.16.4
   H2O + Two linked disacharide pentapeptide and tripeptide murein units (uncrosslinked, middle of chain) -> D-Alanine + Two linked disacharide tetrapeptide and tripeptide murein units (uncrosslinked, middle of chain)  (extracellular space)
   Genes: WP_040288972.1 or WP_074693151.1

103. Myo-inositol 1-phosphatase, EC 3.1.3.25
   H2O + 1D-myo-Inositol 1-phosphate -> Myo-Inositol + Phosphate  (cytosol)
   Genes: WP_006447371.1

104. DTDP-4-dehydrorhamnose reductase, EC 1.1.1.133
   DTDP-4-dehydro-6-deoxy-L-mannose + H+ + Nicotinamide adenine dinucleotide phosphate - reduced -> DTDP-L-rhamnose + Nicotinamide adenine dinucleotide phosphate  (cytosol)
   Genes: WP_074692178.1

105. Undecaprenyl-diphosphatase
   H2O + Undecaprenyl diphosphate -> H+ + Phosphate + Undecaprenyl phosphate  (cytosol)
   Genes: WP_040289088.1 or WP_074693051.1 or WP_074693553.1

106. GDP-mannose phyrophosphatase, EC 3.6.1.21
   GDP-D-mannose + H2O -> GMP + 2 H+ + D-Mannose 1-phosphate  (cytosol)

107. Mannose-1-phosphate guanylyltransferase (GDP), EC 2.7.7.22
   GDP + H+ + D-Mannose 1-phosphate -> GDP-D-mannose + Phosphate  (cytosol)
   Genes: WP_074693101.1